A KEGG organism pathway
Organism: Salinirubellus salinus (Prokaryotes > Archaea > Methanobacteriota > Salinirubellus)
Derived from the reference map by orthology, which does not show that the pathway is active here.

Genes:
secY (N0B31_10310): preprotein translocase subunit SecY [K03076]
N0B31_10955: preprotein translocase subunit SecD [K03072]
N0B31_10950: protein translocase subunit SecF [K03074]
N0B31_13185: signal recognition particle protein Srp54 [K03106; EC 3.6.5.4]
ffs (N0B31_03825): signal recognition particle sRNA [K01983]
ftsY (N0B31_13225): signal recognition particle-docking protein FtsY [K03110]
N0B31_00710: protein translocase SEC61 complex subunit gamma [K07342]
N0B31_03480: signal recognition particle subunit SRP19/SEC65 family protein [K03105]
N0B31_00660: arsenical pump-driving ATPase GET3 [K01551; EC 7.3.2.7, 7.3.-.-]
N0B31_04225: ArsA family ATPase [K01551; EC 7.3.2.7, 7.3.-.-]
N0B31_08845: twin-arginine translocase TatA/TatE family subunit [K03116]
tatA (N0B31_08850): twin-arginine translocase TatA/TatE family subunit [K03116]
N0B31_19160: twin-arginine translocase TatA/TatE family subunit [K03116]
N0B31_03275: S26 family signal peptidase [K13280; EC 3.4.21.89]
N0B31_07230: signal peptidase I [K13280; EC 3.4.21.89]
N0B31_14005: S26 family signal peptidase [K13280; EC 3.4.21.89]

The pathway described above: Protein export - Salinirubellus salinus
KEGG pathway ssai03060
Class: Genetic Information Processing > Folding, sorting and degradation

The protein export is the active transport of proteins from the cytoplasm to the exterior of the cell, or to the periplasmic compartment in Gram-negative bacteria. The sec dependent pathway is the general protein export system that transports newly synthesized proteins into or across the cell membrane. The translocation channel is formed from a conserved trimeric membrane protein complex, called the Sec61/SecY complex. The twin-arginine translocation (Tat) pathway is another protein transport system that transports folded proteins in bacteria, archaea, and chloroplasts. Many Tat systems comprise three functionally different membrane proteins, TatA, TatB, and TatC, but TatA and TatE seem to have overlapping functions, with TatA having by far the more important role.
